One subsystem of EMBL GEMs Oleiagrimonas soli 3 5X, a genome-scale metabolic model of Oleiagrimonas soli 3 5X: 10 reactions and 1 gene.
The model file names no subsystems; reactions are grouped by the subsystem or pathway that their identifiers have in BiGG, VMH, KEGG or MetaCyc, so a group may be only a fragment of its pathway.

reaction | equation | compartment | EC | gene rule | PMID
3 Hydroxyacyl ACPCoA Transacylase | (R)-3-Hydroxydecanoyl-[acyl-carrier protein] + CoA <-> Acyl carrier protein + (R)-Hydroxydecanoyl-CoA | cytosol | - | - | -
3 Hydroxyacyl ACPCoA Transacylase | (R)-3-Hydroxydodecanoyl-[acyl-carrier protein] + CoA <-> Acyl carrier protein + (R)-3-Hydroxydodecanoyl-CoA | cytosol | - | - | -
3 Hydroxyacyl ACPCoA Transacylase | (R)-3-Hydroxytetradecanoyl-[acyl-carrier protein] + CoA <-> Acyl carrier protein + (R)-3-hydroxytetradecanoyl-coa | cytosol | - | - | -
3 Hydroxyacyl ACPCoA Transacylase | (R)-3-Hydroxyhexanoyl-[acyl-carrier protein] + CoA <-> Acyl carrier protein + (R)-Hydroxyhexanoyl-CoA | cytosol | - | - | -
3 Hydroxyacyl ACPCoA Transacylase | (R)-3-Hydroxyoctanoyl-[acyl-carrier protein] + CoA <-> Acyl carrier protein + (R)-Hydroxyoctanoyl-CoA | cytosol | - | - | -
3R  3 Hydroxyacyl CoANADP oxidoreductase | 3-Oxooctanoyl-CoA + H+ + NADPH <-> NADP+ + (R)-Hydroxyoctanoyl-CoA | cytosol | 1.1.1.36 | WP_043100441.1 | -
3R  3 Hydroxyacyl CoANADP oxidoreductase | 3-Oxohexanoyl-CoA + H+ + NADPH <-> NADP+ + (R)-Hydroxyhexanoyl-CoA | cytosol | 1.1.1.36 | WP_043100441.1 | -
3R  3 Hydroxyacyl CoANADP oxidoreductase | 3-Oxotetradecanoyl-CoA + H+ + NADPH <-> NADP+ + (R)-3-hydroxytetradecanoyl-coa | cytosol | 1.1.1.36 | WP_043100441.1 | -
R  Hydroxyacyl CoANADP oxidoreductase | 3-Oxododecanoyl-CoA + H+ + NADPH <-> NADP+ + (R)-3-Hydroxydodecanoyl-CoA | cytosol | - | WP_043100441.1 | -
3R  3 Hydroxyacyl CoANADP oxidoreductase | 3-Oxodecanoyl-CoA + H+ + NADPH <-> NADP+ + (R)-Hydroxydecanoyl-CoA | cytosol | 1.1.1.36 | WP_043100441.1 | -

Subsystem: PHAs Metabolism